5-phospho-alpha-D-ribose 1-diphosphate biosynthesis in Rhizobium mesoamericanum STM3625

Class: Metabolic intermediate biosynthesis. Proteins placed by automatic annotation (unreviewed entries).

Sub-pathway: 5-phospho-alpha-D-ribose 1-diphosphate from D-ribose 5-phosphate (route I)
Step 1 of 1: ribose-phosphate diphosphokinase (EC 2.7.6.1). Genes: prs (BN77_3645, K0PYU6)
  D-ribose 5-phosphate + ATP = 5-phospho-alpha-D-ribose 1-diphosphate + AMP + H(+) [RHEA:15609]

Sub-pathway: 5-phospho-alpha-D-ribose 1-diphosphate from D-ribose 5-phosphate (route II)
Step 3 of 3: ribose 1,5-bisphosphate phosphokinase (EC 2.7.4.23). Genes: phnN (BN77_1105, K0PJ32)
  alpha-D-ribose 1,5-bisphosphate + ATP = 5-phospho-alpha-D-ribose 1-diphosphate + ADP [RHEA:20109]

Not placed at a step:
Member: phosphopentomutase (EC 5.4.2.7). Genes: deoB (BN77_1051, K0PBJ5)
  alpha-D-ribose 1-phosphate = D-ribose 5-phosphate [RHEA:18793]
  2-deoxy-alpha-D-ribose 1-phosphate = 2-deoxy-D-ribose 5-phosphate [RHEA:27658]
